Protoheme biosynthesis in Pseudonocardia cypriaca

Class: Porphyrin-containing compound metabolism. Proteins placed by automatic annotation (unreviewed entries).

Member: coproporphyrinogen III oxidase (coproporphyrin-forming) (EC 1.3.3.15). Genes: FB388_1416 (A0A543GDB9)
  coproporphyrinogen III + 3 O2 = coproporphyrin III + 3 H2O2 [RHEA:43436]
Member: coproporphyrin ferrochelatase (EC 4.99.1.9). Genes: cpfC (FB388_3064, A0A543GHZ7)
  Fe-coproporphyrin III + 2 H(+) = coproporphyrin III + Fe(2+) [RHEA:49572]
